Thecc1EG036484 targets
Theobroma cacao, PlantRegMap

Method: promoter scan with the factor's binding motif, no further support

Genes with the motif in their promoter (794):
Thecc1EG010807, Thecc1EG030364, Thecc1EG029816, Thecc1EG025457, Thecc1EG019629, Thecc1EG016209, Thecc1EG035462, Thecc1EG029004, Thecc1EG035777, Thecc1EG023307, Thecc1EG023663, Thecc1EG021581, Thecc1EG005780, Thecc1EG011902, Thecc1EG019777, Thecc1EG024455, Thecc1EG015667, Thecc1EG025523, Thecc1EG043450, Thecc1EG006058, Thecc1EG045047, Thecc1EG030431, Thecc1EG011379, Thecc1EG031780, Thecc1EG031218,
Thecc1EG014509, Thecc1EG017443, Thecc1EG028810, Thecc1EG010617, Thecc1EG015729, Thecc1EG039850, Thecc1EG043370, Thecc1EG016057, Thecc1EG042968, Thecc1EG006109, Thecc1EG040932, Thecc1EG006513, Thecc1EG015552, Thecc1EG014083, Thecc1EG015378, Thecc1EG030881, Thecc1EG044592, Thecc1EG018258, Thecc1EG036825, Thecc1EG007548, Thecc1EG016984, Thecc1EG021802, Thecc1EG030281, Thecc1EG042094, Thecc1EG008235,
Thecc1EG027369, Thecc1EG033770, Thecc1EG006794, Thecc1EG024660, Thecc1EG018724, Thecc1EG002440, Thecc1EG011301, Thecc1EG005599, Thecc1EG020982, Thecc1EG011924, Thecc1EG042672, Thecc1EG021502, Thecc1EG021897, Thecc1EG025735, Thecc1EG011696, Thecc1EG015965, Thecc1EG005269, Thecc1EG014592, Thecc1EG041044, Thecc1EG044799, Thecc1EG020000, Thecc1EG006856, Thecc1EG033240, Thecc1EG016664, Thecc1EG002988,
Thecc1EG002409, Thecc1EG042147, Thecc1EG036935, Thecc1EG032425, Thecc1EG015420, Thecc1EG000246, Thecc1EG018245, Thecc1EG000269, Thecc1EG042815, Thecc1EG006969, Thecc1EG043407, Thecc1EG017332, Thecc1EG036639, Thecc1EG025235, Thecc1EG017427, Thecc1EG029071, Thecc1EG000665, Thecc1EG001157, Thecc1EG040493, Thecc1EG036789, Thecc1EG036777, Thecc1EG038405, Thecc1EG025938, Thecc1EG031979, Thecc1EG042001,
Thecc1EG034340, Thecc1EG040956, Thecc1EG032249, Thecc1EG001308, Thecc1EG015568, Thecc1EG036940, Thecc1EG006852, Thecc1EG020589, Thecc1EG027074, Thecc1EG038279, Thecc1EG037444, Thecc1EG025103, Thecc1EG031329, Thecc1EG042262, Thecc1EG036889, Thecc1EG022189, Thecc1EG014918, Thecc1EG016114, Thecc1EG021817, Thecc1EG044392, Thecc1EG034795, Thecc1EG024835, Thecc1EG005983, Thecc1EG005490, Thecc1EG012021,
Thecc1EG037606, Thecc1EG020706, Thecc1EG005914, Thecc1EG043288, Thecc1EG020754, Thecc1EG005083, Thecc1EG029519, Thecc1EG035176, Thecc1EG031540, Thecc1EG004072, Thecc1EG024900, Thecc1EG001605, Thecc1EG002417, Thecc1EG022560, Thecc1EG010652, Thecc1EG006696, Thecc1EG008857, Thecc1EG046948, Thecc1EG032332, Thecc1EG019515, Thecc1EG007918, Thecc1EG033855, Thecc1EG017434, Thecc1EG037335, Thecc1EG045761,
Thecc1EG024999, Thecc1EG021163, Thecc1EG036793, Thecc1EG005016, Thecc1EG037819, Thecc1EG015326, Thecc1EG029144, Thecc1EG005542, Thecc1EG007163, Thecc1EG034154, Thecc1EG017267, Thecc1EG030850, Thecc1EG011136, Thecc1EG017349, Thecc1EG007919, Thecc1EG011721, Thecc1EG043266, Thecc1EG020482, Thecc1EG008400, Thecc1EG040086, Thecc1EG019756, Thecc1EG003040, Thecc1EG013434, Thecc1EG009668, Thecc1EG037943,
Thecc1EG036393, Thecc1EG027585, Thecc1EG020045, Thecc1EG027924, Thecc1EG011257, Thecc1EG018886, Thecc1EG029263, Thecc1EG042194, Thecc1EG001248, Thecc1EG021200, Thecc1EG016681, Thecc1EG025647, Thecc1EG014851, Thecc1EG027699, Thecc1EG001216, Thecc1EG028626, Thecc1EG040238, Thecc1EG029403, Thecc1EG005951, Thecc1EG006840, Thecc1EG033876, Thecc1EG010776, Thecc1EG036183, Thecc1EG039343, Thecc1EG042753,
Thecc1EG021743, Thecc1EG021843, Thecc1EG010149, Thecc1EG027810, Thecc1EG034028, Thecc1EG025204, Thecc1EG014779, Thecc1EG026139, Thecc1EG022074, Thecc1EG038498, Thecc1EG017741, Thecc1EG029272, Thecc1EG025527, Thecc1EG014527, Thecc1EG005970, Thecc1EG018160, Thecc1EG045376, Thecc1EG043187, Thecc1EG040997, Thecc1EG005471, Thecc1EG042486, Thecc1EG033776, Thecc1EG029161, Thecc1EG010889, Thecc1EG004585,
Thecc1EG026703, Thecc1EG032315, Thecc1EG030512, Thecc1EG032107, Thecc1EG006680, Thecc1EG006441, Thecc1EG029858, Thecc1EG037357, Thecc1EG012988, Thecc1EG024639, Thecc1EG023886, Thecc1EG042078, Thecc1EG045585, Thecc1EG022160, Thecc1EG021197, Thecc1EG035306, Thecc1EG025258, Thecc1EG010341, Thecc1EG014376, Thecc1EG011981, Thecc1EG028828, Thecc1EG030346, Thecc1EG018567, Thecc1EG016706, Thecc1EG040388,
Thecc1EG028114, Thecc1EG024934, Thecc1EG015183, Thecc1EG031674, Thecc1EG042431, Thecc1EG045743, Thecc1EG045241, Thecc1EG016770, Thecc1EG022960, Thecc1EG037015, Thecc1EG037659, Thecc1EG042916, Thecc1EG006101, Thecc1EG018276, Thecc1EG005942, Thecc1EG004960, Thecc1EG019516, Thecc1EG019754, Thecc1EG033755, Thecc1EG022377, Thecc1EG026470, Thecc1EG034172, Thecc1EG029052, Thecc1EG040688, Thecc1EG000436,
Thecc1EG020034, Thecc1EG010384, Thecc1EG016397, Thecc1EG012098, Thecc1EG020678, Thecc1EG030543, Thecc1EG015620, Thecc1EG029322, Thecc1EG032042, Thecc1EG007276, Thecc1EG009969, Thecc1EG015208, Thecc1EG015279, Thecc1EG014693, Thecc1EG014109, Thecc1EG010273, Thecc1EG041854, Thecc1EG034978, Thecc1EG004020, Thecc1EG006992, Thecc1EG039154, Thecc1EG024487, Thecc1EG015713, Thecc1EG013083, Thecc1EG009957,
Thecc1EG026224, Thecc1EG004890, Thecc1EG025903, Thecc1EG025739, Thecc1EG000908, Thecc1EG011440, Thecc1EG022314, Thecc1EG029541, Thecc1EG005600, Thecc1EG014845, Thecc1EG000515, Thecc1EG039501, Thecc1EG046431, Thecc1EG036682, Thecc1EG002541, Thecc1EG029410, Thecc1EG005404, Thecc1EG046956, Thecc1EG007252, Thecc1EG029971, Thecc1EG002274, Thecc1EG017368, Thecc1EG016603, Thecc1EG019724, Thecc1EG000387,
Thecc1EG028975, Thecc1EG036794, Thecc1EG031302, Thecc1EG047044, Thecc1EG030237, Thecc1EG000694, Thecc1EG025137, Thecc1EG005989, Thecc1EG000565, Thecc1EG026423, Thecc1EG035623, Thecc1EG005451, Thecc1EG033738, Thecc1EG039300, Thecc1EG009328, Thecc1EG030167, Thecc1EG000691, Thecc1EG002788, Thecc1EG011809, Thecc1EG005991, Thecc1EG044519, Thecc1EG011464, Thecc1EG001682, Thecc1EG018113, Thecc1EG002049,
Thecc1EG005217, Thecc1EG010873, Thecc1EG024651, Thecc1EG001092, Thecc1EG036810, Thecc1EG043267, Thecc1EG029470, Thecc1EG031299, Thecc1EG025152, Thecc1EG015671, Thecc1EG030463, Thecc1EG039110, Thecc1EG021875, Thecc1EG001127, Thecc1EG030053, Thecc1EG018944, Thecc1EG013430, Thecc1EG011675, Thecc1EG026508, Thecc1EG006775, Thecc1EG006968, Thecc1EG029715, Thecc1EG001518, Thecc1EG042219, Thecc1EG023050,
Thecc1EG038451, Thecc1EG004768, Thecc1EG028737, Thecc1EG001263, Thecc1EG036486, Thecc1EG006700, Thecc1EG019179, Thecc1EG014356, Thecc1EG004073, Thecc1EG015971, Thecc1EG045044, Thecc1EG001690, Thecc1EG000320, Thecc1EG030066, Thecc1EG014571, Thecc1EG032378, Thecc1EG022935, Thecc1EG044447, Thecc1EG007622, Thecc1EG030221, Thecc1EG042786, Thecc1EG042322, Thecc1EG022161, Thecc1EG015374, Thecc1EG042752,
Thecc1EG015134, Thecc1EG037543, Thecc1EG041936, Thecc1EG007427, Thecc1EG030714, Thecc1EG004293, Thecc1EG034965, Thecc1EG038350, Thecc1EG022654, Thecc1EG028972, Thecc1EG014662, Thecc1EG000549, Thecc1EG026926, Thecc1EG025201, Thecc1EG000170, Thecc1EG017339, Thecc1EG042721, Thecc1EG001580, Thecc1EG041734, Thecc1EG016246, Thecc1EG002883, Thecc1EG033578, Thecc1EG043072, Thecc1EG035114, Thecc1EG029025,
Thecc1EG024390, Thecc1EG004298, Thecc1EG027071, Thecc1EG030432, Thecc1EG014515, Thecc1EG038935, Thecc1EG041735, Thecc1EG005303, Thecc1EG000110, Thecc1EG041048, Thecc1EG041375, Thecc1EG007842, Thecc1EG002738, Thecc1EG036519, Thecc1EG029217, Thecc1EG043371, Thecc1EG020298, Thecc1EG046352, Thecc1EG006503, Thecc1EG033843, Thecc1EG020686, Thecc1EG015376, Thecc1EG024150, Thecc1EG034708, Thecc1EG004895,
Thecc1EG017037, Thecc1EG021345, Thecc1EG031022, Thecc1EG006774, Thecc1EG030737, Thecc1EG041995, Thecc1EG026843, Thecc1EG042697, Thecc1EG042767, Thecc1EG015837, Thecc1EG043451, Thecc1EG030616, Thecc1EG033714, Thecc1EG011174, Thecc1EG027944, Thecc1EG026364, Thecc1EG030506, Thecc1EG021718, Thecc1EG001713, Thecc1EG031283, Thecc1EG011478, Thecc1EG029668, Thecc1EG033788, Thecc1EG004434, Thecc1EG005819,
Thecc1EG035510, Thecc1EG013951, Thecc1EG016825, Thecc1EG033332, Thecc1EG001642, Thecc1EG042978, Thecc1EG026675, Thecc1EG037619, Thecc1EG029661, Thecc1EG004086, Thecc1EG013825, Thecc1EG007823, Thecc1EG008228, Thecc1EG012022, Thecc1EG001724, Thecc1EG011437, Thecc1EG026786, Thecc1EG043007, Thecc1EG042160, Thecc1EG018498, Thecc1EG045233, Thecc1EG008262, Thecc1EG015201, Thecc1EG026160, Thecc1EG004391,
Thecc1EG000832, Thecc1EG022450, Thecc1EG037849, Thecc1EG021248, Thecc1EG028393, Thecc1EG000111, Thecc1EG005093, Thecc1EG031064, Thecc1EG016660, Thecc1EG026763, Thecc1EG037209, Thecc1EG046685, Thecc1EG026813, Thecc1EG021722, Thecc1EG010176, Thecc1EG034786, Thecc1EG038201, Thecc1EG010876, Thecc1EG014241, Thecc1EG039957, Thecc1EG006379, Thecc1EG015037, Thecc1EG012344, Thecc1EG021803, Thecc1EG022449,
Thecc1EG024997, Thecc1EG031425, Thecc1EG041548, Thecc1EG031506, Thecc1EG034671, Thecc1EG016066, Thecc1EG008731, Thecc1EG035030, Thecc1EG021501, Thecc1EG018750, Thecc1EG017016, Thecc1EG003832, Thecc1EG039853, Thecc1EG035245, Thecc1EG008266, Thecc1EG030168, Thecc1EG006449, Thecc1EG030003, Thecc1EG040451, Thecc1EG046886, Thecc1EG037931, Thecc1EG038168, Thecc1EG021708, Thecc1EG028629, Thecc1EG006596,
Thecc1EG032142, Thecc1EG026799, Thecc1EG034539, Thecc1EG024770, Thecc1EG037033, Thecc1EG006705, Thecc1EG006491, Thecc1EG033385, Thecc1EG025800, Thecc1EG015154, Thecc1EG030799, Thecc1EG015675, Thecc1EG030365, Thecc1EG004262, Thecc1EG037838, Thecc1EG001749, Thecc1EG024012, Thecc1EG024404, Thecc1EG038368, Thecc1EG039395, Thecc1EG043241, Thecc1EG007859, Thecc1EG010872, Thecc1EG004835, Thecc1EG018760,
Thecc1EG041954, Thecc1EG033531, Thecc1EG022096, Thecc1EG037407, Thecc1EG022223, Thecc1EG032101, Thecc1EG028296, Thecc1EG037589, Thecc1EG018340, Thecc1EG022552, Thecc1EG015513, Thecc1EG006757, Thecc1EG040251, Thecc1EG017840, Thecc1EG019345, Thecc1EG029275, Thecc1EG027389, Thecc1EG005298, Thecc1EG024834, Thecc1EG027476, Thecc1EG005059, Thecc1EG046226, Thecc1EG033771, Thecc1EG025702, Thecc1EG023481,
Thecc1EG041571, Thecc1EG015993, Thecc1EG000994, Thecc1EG022516, Thecc1EG026724, Thecc1EG011697, Thecc1EG004602, Thecc1EG019161, Thecc1EG000896, Thecc1EG010340, Thecc1EG030511, Thecc1EG007736, Thecc1EG030612, Thecc1EG011845, Thecc1EG034876, Thecc1EG008172, Thecc1EG029014, Thecc1EG023950, Thecc1EG000367, Thecc1EG029811, Thecc1EG029890, Thecc1EG029628, Thecc1EG034997, Thecc1EG005802, Thecc1EG033582,
Thecc1EG005992, Thecc1EG001923, Thecc1EG021527, Thecc1EG031067, Thecc1EG007349, Thecc1EG032450, Thecc1EG030464, Thecc1EG022253, Thecc1EG029767, Thecc1EG004726, Thecc1EG045329, Thecc1EG030901, Thecc1EG006875, Thecc1EG043091, Thecc1EG042897, Thecc1EG007139, Thecc1EG040268, Thecc1EG005056, Thecc1EG039715, Thecc1EG028459, Thecc1EG020210, Thecc1EG044875, Thecc1EG030882, Thecc1EG016692, Thecc1EG005554,
Thecc1EG002338, Thecc1EG031422, Thecc1EG040983, Thecc1EG001091, Thecc1EG005336, Thecc1EG037944, Thecc1EG025809, Thecc1EG000247, Thecc1EG006005, Thecc1EG020017, Thecc1EG034036, Thecc1EG012732, Thecc1EG028908, Thecc1EG011676, Thecc1EG037907, Thecc1EG006444, Thecc1EG004988, Thecc1EG008291, Thecc1EG042394, Thecc1EG031320, Thecc1EG004770, Thecc1EG025957, Thecc1EG042791, Thecc1EG026196, Thecc1EG027217,
Thecc1EG034308, Thecc1EG036832, Thecc1EG034837, Thecc1EG033781, Thecc1EG000197, Thecc1EG005763, Thecc1EG029351, Thecc1EG030709, Thecc1EG042749, Thecc1EG042547, Thecc1EG036997, Thecc1EG025084, Thecc1EG040916, Thecc1EG042181, Thecc1EG033962, Thecc1EG020483, Thecc1EG034868, Thecc1EG046304, Thecc1EG028434, Thecc1EG031509, Thecc1EG025214, Thecc1EG006450, Thecc1EG005723, Thecc1EG006726, Thecc1EG037091,
Thecc1EG005890, Thecc1EG013493, Thecc1EG045040, Thecc1EG022588, Thecc1EG028939, Thecc1EG042983, Thecc1EG002690, Thecc1EG020344, Thecc1EG027241, Thecc1EG007454, Thecc1EG016653, Thecc1EG024853, Thecc1EG041342, Thecc1EG034147, Thecc1EG020530, Thecc1EG024238, Thecc1EG034059, Thecc1EG002254, Thecc1EG028935, Thecc1EG008463, Thecc1EG014396, Thecc1EG042717, Thecc1EG034620, Thecc1EG021113, Thecc1EG005214,
Thecc1EG021950, Thecc1EG043652, Thecc1EG002837, Thecc1EG028861, Thecc1EG040792, Thecc1EG031776, Thecc1EG016661, Thecc1EG042577, Thecc1EG045231, Thecc1EG006556, Thecc1EG001880, Thecc1EG043183, Thecc1EG026366, Thecc1EG039976, Thecc1EG030280, Thecc1EG014711, Thecc1EG037636, Thecc1EG019630, Thecc1EG046704, Thecc1EG031088, Thecc1EG022009, Thecc1EG034272, Thecc1EG017547, Thecc1EG021842, Thecc1EG026712,
Thecc1EG015915, Thecc1EG001140, Thecc1EG004480, Thecc1EG038091, Thecc1EG046946, Thecc1EG010574, Thecc1EG024608, Thecc1EG042198, Thecc1EG037304, Thecc1EG001350, Thecc1EG021196, Thecc1EG034967, Thecc1EG018205, Thecc1EG038694, Thecc1EG046357, Thecc1EG039500, Thecc1EG029475, Thecc1EG026448, Thecc1EG038387, Thecc1EG029620, Thecc1EG026977, Thecc1EG028502, Thecc1EG010294, Thecc1EG017423, Thecc1EG037626,
Thecc1EG025268, Thecc1EG010413, Thecc1EG030357, Thecc1EG019645, Thecc1EG032561, Thecc1EG042432, Thecc1EG042723, Thecc1EG042320, Thecc1EG024251, Thecc1EG046694, Thecc1EG017266, Thecc1EG039309, Thecc1EG027531, Thecc1EG015507, Thecc1EG011336, Thecc1EG033719, Thecc1EG013025, Thecc1EG024083, Thecc1EG034998
